# Histidine metabolism - Erysipelotrichaceae bacterium I46
KEGG pathway erb00340
Organism: Erysipelotrichaceae bacterium I46 (Prokaryotes > Bacteria > other Bacillota > unclassified Erysipelotrichaceae)
The steps and any description are KEGG's general ones. This genome's genes are matched to them by orthology.
Class: Metabolism > Amino acid metabolism

[Histidine biosynthesis, PRPP => histidine (module M00026, complete in this genome)]
1. 5-Phospho-alpha-D-ribose 1-diphosphate <=> 1-(5-Phospho-D-ribosyl)-ATP. 1-(5-Phospho-D-ribosyl)-ATP + Diphosphate <=> ATP + 5-Phospho-alpha-D-ribose 1-diphosphate (R01071, EC 2.4.2.17). Catalysed by ATP phosphoribosyltransferase: A4V01_07240; ATP phosphoribosyltransferase regulatory subunit: A4V01_07235.
2. 1-(5-Phospho-D-ribosyl)-ATP => Phosphoribosyl-AMP. 1-(5-Phospho-D-ribosyl)-ATP + H2O <=> Phosphoribosyl-AMP + Diphosphate (R04035, EC 3.6.1.31). Catalysed by phosphoribosyl-ATP pyrophosphohydrolase: A4V01_07280.
3. Phosphoribosyl-AMP => 5-(5-Phospho-D-ribosylaminoformimino)-1-(5-phosphoribosyl)-imidazole-4-carboxamide. Phosphoribosyl-AMP + H2O <=> 5-(5-Phospho-D-ribosylaminoformimino)-1-(5-phosphoribosyl)-imidazole-4-carboxamide (R04037, EC 3.5.4.19). Catalysed by phosphoribosyl-AMP cyclohydrolase: A4V01_07275.
4. 5-(5-Phospho-D-ribosylaminoformimino)-1-(5-phosphoribosyl)-imidazole-4-carboxamide <=> N-(5'-Phospho-D-1'-ribulosylformimino)-5-amino-1-(5''-phospho-D-ribosyl)-4-imidazolecarboxamide (R04640, EC 5.3.1.16). Catalysed by phosphoribosylformimino-5-aminoimidazole carboxamide ribotide isomerase: A4V01_07265.
5. N-(5'-Phospho-D-1'-ribulosylformimino)-5-amino-1-(5''-phospho-D-ribosyl)-4-imidazolecarboxamide => D-erythro-1-(Imidazol-4-yl)glycerol 3-phosphate. N-(5'-Phospho-D-1'-ribulosylformimino)-5-amino-1-(5''-phospho-D-ribosyl)-4-imidazolecarboxamide + L-Glutamine <=> D-erythro-1-(Imidazol-4-yl)glycerol 3-phosphate + 1-(5'-Phosphoribosyl)-5-amino-4-imidazolecarboxamide + L-Glutamate (R04558, EC 4.3.2.10). Catalysed by imidazole glycerol-phosphate synthase subunit HisF: A4V01_07270; imidazole glycerol-phosphate synthase subunit HisH: A4V01_07260.
6. D-erythro-1-(Imidazol-4-yl)glycerol 3-phosphate => 3-(Imidazol-4-yl)-2-oxopropyl phosphate. D-erythro-1-(Imidazol-4-yl)glycerol 3-phosphate <=> 3-(Imidazol-4-yl)-2-oxopropyl phosphate + H2O (R03457, EC 4.2.1.19). Catalysed by imidazoleglycerol-phosphate dehydratase: hisB (A4V01_07255).
7. 3-(Imidazol-4-yl)-2-oxopropyl phosphate <=> L-Histidinol phosphate. L-Histidinol phosphate + 2-Oxoglutarate <=> 3-(Imidazol-4-yl)-2-oxopropyl phosphate + L-Glutamate (R03243, EC 2.6.1.9). Catalysed by histidinol-phosphate aminotransferase: A4V01_07250.
8. L-Histidinol phosphate => L-Histidinol. L-Histidinol phosphate + H2O <=> L-Histidinol + Orthophosphate (R03013, EC 3.1.3.15). Catalysed by histidinol-phosphatase (PHP family): A4V01_06665, A4V01_20265, A4V01_02300, A4V01_08590, A4V01_09895.
9. L-Histidinol => L-Histidinal. L-Histidinol + NAD+ <=> L-Histidinal + NADH + H+ (R03012, EC 1.1.1.23). Catalysed by histidinol dehydrogenase: A4V01_07245.
10. L-Histidinal => L-Histidine. L-Histidinal + H2O + NAD+ <=> L-Histidine + NADH + H+ (R01163, EC 1.1.1.23). Catalysed by histidinol dehydrogenase: A4V01_07245.

[Further reactions]
Imidazole-4-acetaldehyde => Imidazole-4-acetate. Imidazole-4-acetaldehyde + NAD+ + H2O <=> Imidazole-4-acetate + NADH + H+ (R04065, EC 1.2.1.3). Catalysed by aldehyde dehydrogenase (NAD+): A4V01_08695.

[Modules complete in this genome]
Histidine biosynthesis, PRPP => histidine (M00026)
